Glycerophospholipid metabolism in Lunatimonas lonarensis

Class: Membrane lipid metabolism. Proteins placed by automatic annotation (unreviewed entries).

Member: glycerol-3-phosphate dehydrogenase [NAD(P)(+)] (EC 1.1.1.94); glycerol-3-phosphate dehydrogenase (NAD(+)) (EC 1.1.1.8). Genes: gpsA (ADIS_2560, R7ZSB5)
  sn-glycerol 3-phosphate + NAD(+) = dihydroxyacetone phosphate + NADH + H(+) [RHEA:11092]
  sn-glycerol 3-phosphate + NADP(+) = dihydroxyacetone phosphate + NADPH + H(+) [RHEA:11096]
